Tetrahydrofolate interconversion in Acinetobacter gandensis

Class: One-carbon metabolism. Proteins placed by automatic annotation (unreviewed entries).

Member: glycine hydroxymethyltransferase (EC 2.1.2.1). Genes: glyA (A9J31_04335, A0A1A7RBH1)
  (6R)-5,10-methylene-5,6,7,8-tetrahydrofolate + glycine + H2O = (6S)-5,6,7,8-tetrahydrofolate + L-serine [RHEA:15481]
Member: methylenetetrahydrofolate reductase (NADH) (EC 1.5.1.54); methylenetetrahydrofolate reductase [NAD(P)H] (EC 1.5.1.20). Genes: A9J31_10930 (A0A1A7R7D3), A9J31_06505 (A0A1A7R9R4)
  (6S)-5-methyl-5,6,7,8-tetrahydrofolate + NAD(+) = (6R)-5,10-methylene-5,6,7,8-tetrahydrofolate + NADH + H(+) [RHEA:19821]
Member: methenyltetrahydrofolate cyclohydrolase (EC 3.5.4.9); methylenetetrahydrofolate dehydrogenase (NADP(+)) (EC 1.5.1.5). Genes: folD (A9J31_12485, A0A1A7RGB4)
  (6R)-5,10-methenyltetrahydrofolate + H2O = (6R)-10-formyltetrahydrofolate + H(+) [RHEA:23700]
  (6R)-5,10-methylene-5,6,7,8-tetrahydrofolate + NADP(+) = (6R)-5,10-methenyltetrahydrofolate + NADPH [RHEA:22812]
